Clusters of the STRING functional association network
Organism: Microdochium bolleyi

Mostly uncharacterized, incl. SUZ domain, and Domain of unknown function DUF2293: A0A136IM10 (Uncharacterized protein); A0A136IN94 (Uncharacterized protein); A0A136IP41 (Uncharacterized protein); A0A136IVG2 (Uncharacterized protein); A0A136IW86 (Uncharacterized protein); A0A136IXS9 (Uncharacterized protein); A0A136J0N7 (DNA-directed RNA polymerase I subunit RPA34.5-domain-containing protei); A0A136J1T9 (Uncharacterized protein); A0A136J1U9 (Uncharacterized protein); A0A136J2B6 (Uncharacterized protein); A0A136J2C6 (Zn(2)-C6 fungal-type domain-containing protein); A0A136J2W7 (Uncharacterized protein); A0A136J312 (Something about silencing, SAS, complex subunit 4-domain-containing pr); A0A136J3V1 (Uncharacterized protein); A0A136J681 (Uncharacterized protein); A0A136J7C2 (Zn(2)-C6 fungal-type domain-containing protein); A0A136JDE2 (Uncharacterized protein); A0A136JDP4 (Uncharacterized protein); A0A136JED7 (F-box domain-containing protein); A0A136JFJ3 (Uncharacterized protein); A0A136JHV7 (Uncharacterized protein); A0A136JI53 (Uncharacterized protein); A0A136JIM3 (Uncharacterized protein); A0A136JJ08 (DUF2293 domain-containing protein); A0A136JJ99 (Uncharacterized protein); A0A136JJJ7 (Uncharacterized protein); A0A136JK07 (Uncharacterized protein)
Mixed, incl. Collagen chain trimerization, and Domain with 2 conserved Trp (W) residues: A0A136IMR8 (Uncharacterized protein); A0A136J0V3 (Uncharacterized protein); A0A136JDJ3 (Uncharacterized protein); A0A136JGX5 (Uncharacterized protein); A0A136JJT9 (WW domain-containing protein)
Mostly uncharacterized, incl. Fatty acid elongase activity, and Cell-cell adhesion via plasma-membrane adhesion molecules: A0A136IP41 (Uncharacterized protein); A0A136IW86 (Uncharacterized protein); A0A136IXS9 (Uncharacterized protein); A0A136J0N7 (DNA-directed RNA polymerase I subunit RPA34.5-domain-containing protei); A0A136J2B6 (Uncharacterized protein); A0A136J2C6 (Zn(2)-C6 fungal-type domain-containing protein); A0A136J3V1 (Uncharacterized protein); A0A136JDE2 (Uncharacterized protein); A0A136JDP4 (Uncharacterized protein); A0A136JED7 (F-box domain-containing protein); A0A136JFJ3 (Uncharacterized protein); A0A136JI53 (Uncharacterized protein); A0A136JIM3 (Uncharacterized protein); A0A136JJ99 (Uncharacterized protein)
Mixed, incl. Cell-cell adhesion via plasma-membrane adhesion molecules, and DNA-directed RNA polymerase: A0A136IW86 (Uncharacterized protein); A0A136IXS9 (Uncharacterized protein); A0A136J0N7 (DNA-directed RNA polymerase I subunit RPA34.5-domain-containing protei); A0A136J2C6 (Zn(2)-C6 fungal-type domain-containing protein); A0A136J3V1 (Uncharacterized protein); A0A136JDP4 (Uncharacterized protein); A0A136JI53 (Uncharacterized protein); A0A136JJ99 (Uncharacterized protein)
Mixed, incl. Fatty acid elongase activity, and FBXL7 down-regulates AURKA during mitotic entry and in early mitosis: A0A136IP41 (Uncharacterized protein); A0A136J2B6 (Uncharacterized protein); A0A136JDE2 (Uncharacterized protein); A0A136JED7 (F-box domain-containing protein); A0A136JFJ3 (Uncharacterized protein); A0A136JIM3 (Uncharacterized protein)
Mostly uncharacterized, incl. SUZ domain, and Domain of unknown function DUF2293: A0A136IM10 (Uncharacterized protein); A0A136IN94 (Uncharacterized protein); A0A136IVG2 (Uncharacterized protein); A0A136J1T9 (Uncharacterized protein); A0A136J1U9 (Uncharacterized protein); A0A136J2W7 (Uncharacterized protein); A0A136J312 (Something about silencing, SAS, complex subunit 4-domain-containing pr); A0A136J681 (Uncharacterized protein); A0A136J7C2 (Zn(2)-C6 fungal-type domain-containing protein); A0A136JHV7 (Uncharacterized protein); A0A136JJ08 (DUF2293 domain-containing protein); A0A136JJJ7 (Uncharacterized protein); A0A136JK07 (Uncharacterized protein)
Mixed, incl. Domain of unknown function DUF2293, and Regulation of double-strand break repair via homologous recombination: A0A136IN94 (Uncharacterized protein); A0A136IVG2 (Uncharacterized protein); A0A136J312 (Something about silencing, SAS, complex subunit 4-domain-containing pr); A0A136J7C2 (Zn(2)-C6 fungal-type domain-containing protein); A0A136JHV7 (Uncharacterized protein); A0A136JJ08 (DUF2293 domain-containing protein); A0A136JK07 (Uncharacterized protein)
Mixed, incl. Fungal Zn(2)-Cys(6) binuclear cluster domain, and Calcium:proton antiporter activity: A0A136IMR4 (Myb-like domain-containing protein); A0A136J6U4 (Zn(2)-C6 fungal-type domain-containing protein); A0A136J779 (Zn(2)-C6 fungal-type domain-containing protein); A0A136J7B7 (Fungal-specific transcription factor domain-domain-containing protein); A0A136J9H8 (Uncharacterized protein)
Mixed, incl. LCCL domain superfamily, and Marvel domain: A0A136ITS3 (Major facilitator superfamily domain-containing protein); A0A136IUU5 (Uncharacterized protein); A0A136J187 (MARVEL domain-containing protein); A0A136J5A8 (WD40-repeat-containing domain protein); A0A136J8I3 (LCCL domain-containing protein)
Uncharacterised conserved protein UCP014753, and Glycosyl Hydrolase Family 88: A0A136IPX6 (Vitamin H transporter); A0A136IQ03 (Zn(2)-C6 fungal-type domain-containing protein); A0A136IQ21 (Uncharacterized protein); A0A136IQI9 (Six-hairpin glycosidase-like protein); A0A136IWC3 (Uncharacterized protein); A0A136IWN0 (Six-hairpin glycosidase-like protein)
Starch and sucrose metabolism, and Sphingolipid de novo biosynthesis: A0A136IP42 (Uncharacterized protein); A0A136IV35 (Uncharacterized protein); A0A136J3Z0 (Uncharacterized protein); A0A136J872 (Uncharacterized protein); A0A136J917 (Uncharacterized protein)
Mixed, incl. Phytanoyl-CoA dioxygenase-like, and X-Pro dipeptidyl-peptidase C-terminal non-catalytic domain: A0A136IJ67 (Uncharacterized protein); A0A136IJD9 (Major facilitator superfamily domain-containing protein); A0A136IND8 (Hydrolase); A0A136INF5 (Putative MFS transporter); A0A136ING4 (Uncharacterized protein); A0A136INH5 (Uncharacterized protein); A0A136IZY6 (Uncharacterized protein); A0A136J5S8 (Major facilitator superfamily domain-containing protein); A0A136J5Y4 (Zn(2)-C6 fungal-type domain-containing protein); A0A136J904 (Major facilitator superfamily domain-containing protein)
Mixed, incl. X-Pro dipeptidyl-peptidase C-terminal non-catalytic domain, and Phytanoyl-CoA dioxygenase-like: A0A136IND8 (Hydrolase); A0A136INF5 (Putative MFS transporter); A0A136INH5 (Uncharacterized protein); A0A136J5S8 (Major facilitator superfamily domain-containing protein); A0A136J5Y4 (Zn(2)-C6 fungal-type domain-containing protein)
Starch and sucrose metabolism, and Arachidonic acid metabolism: A0A136IJC9 (Uncharacterized protein); A0A136IK17 (Uncharacterized protein); A0A136IQ12 (Major facilitator superfamily domain-containing protein); A0A136JI39 (Uncharacterized protein); A0A136JIR5 (Uncharacterized protein)
Mostly uncharacterized, incl. Endoplasmic reticulum tubular network organization, and Calcium activated cation channel activity: A0A136ILN0 (Senescence-associated protein-domain-containing protein); A0A136IML5 (Uncharacterized protein); A0A136IMT2 (Memo-like protein); A0A136IMZ3 (Uncharacterized protein); TRM8 (tRNA (guanine-N(7)-)-methyltransferase); A0A136ISZ7 (Glutamate decarboxylase); A0A136IUL6 (F-box domain-containing protein); A0A136IUR5 (RRM domain-containing protein); A0A136IVF4 (PX domain-containing protein); A0A136IX41 (AMMECR1 domain-containing protein); A0A136IZS4 (Zinc_ribbon_10 domain-containing protein); A0A136J1G1 (Thioredoxin-like protein); A0A136J1G2 (PXA domain-domain-containing protein); A0A136J1Z3 (B-cell receptor-associated protein 31-like-domain-containing protein); A0A136J294 (RGS domain-containing protein); A0A136J3F8 (Uncharacterized protein); A0A136J477 (Uncharacterized protein); A0A136J4H5 (Uncharacterized protein); A0A136J4S8 (Uncharacterized protein); A0A136J524 (Uncharacterized protein); A0A136J5R0 (Inhibitor I9 domain-containing protein); A0A136J5R2 (Uncharacterized protein); A0A136J7E8 (Thioredoxin); A0A136J7H9 (Kinesin-like protein); A0A136J7Y8 (Protein YOP1); A0A136J999 (Thioredoxin-like protein); A0A136J9D5 (Phospholipase/carboxylesterase/thioesterase); A0A136JAF3 (SMP-LTD domain-containing protein); A0A136JAU9 (Major facilitator superfamily domain-containing protein); A0A136JBJ0 (Protein RER1); A0A136JCB2 (Kinase-like domain-containing protein); A0A136JDM9 (Reticulon-like protein); A0A136JDW3 (Putative mRNA decapping protein); A0A136JDX7 (Shwachman-Bodian-diamond syndrome protein); A0A136JFA2 (Putative nuclear mRNA splicing factor-associated protein); A0A136JFL7 (Cytochrome b5-like heme/steroid binding domain-containing protein); A0A136JFX2 (Uncharacterized protein); A0A136JH87 (P-loop containing nucleoside triphosphate hydrolase protein); SEY1 (Protein SEY1); A0A136JIR0 (Uncharacterized protein); A0A136JJI7 (Protein YOP1); A0A136JK70 (Uncharacterized protein)
Mixed, incl. Endoplasmic reticulum tubular network organization, and Calcium activated cation channel activity: A0A136ILN0 (Senescence-associated protein-domain-containing protein); A0A136IML5 (Uncharacterized protein); A0A136IMT2 (Memo-like protein); A0A136IMZ3 (Uncharacterized protein); A0A136ISZ7 (Glutamate decarboxylase); A0A136IUL6 (F-box domain-containing protein); A0A136IUR5 (RRM domain-containing protein); A0A136IX41 (AMMECR1 domain-containing protein); A0A136IZS4 (Zinc_ribbon_10 domain-containing protein); A0A136J1G1 (Thioredoxin-like protein); A0A136J1Z3 (B-cell receptor-associated protein 31-like-domain-containing protein); A0A136J3F8 (Uncharacterized protein); A0A136J477 (Uncharacterized protein); A0A136J4S8 (Uncharacterized protein); A0A136J524 (Uncharacterized protein); A0A136J5R0 (Inhibitor I9 domain-containing protein); A0A136J5R2 (Uncharacterized protein); A0A136J7Y8 (Protein YOP1); A0A136J999 (Thioredoxin-like protein); A0A136JAF3 (SMP-LTD domain-containing protein); A0A136JAU9 (Major facilitator superfamily domain-containing protein); A0A136JBJ0 (Protein RER1); A0A136JCB2 (Kinase-like domain-containing protein); A0A136JDM9 (Reticulon-like protein); A0A136JDW3 (Putative mRNA decapping protein); A0A136JDX7 (Shwachman-Bodian-diamond syndrome protein); A0A136JFL7 (Cytochrome b5-like heme/steroid binding domain-containing protein); A0A136JFX2 (Uncharacterized protein); A0A136JH87 (P-loop containing nucleoside triphosphate hydrolase protein); SEY1 (Protein SEY1); A0A136JIR0 (Uncharacterized protein); A0A136JJI7 (Protein YOP1)
Mixed, incl. Endoplasmic reticulum tubular network organization, and Interferon gamma signaling: A0A136ILN0 (Senescence-associated protein-domain-containing protein); A0A136IML5 (Uncharacterized protein); A0A136IMT2 (Memo-like protein); A0A136IMZ3 (Uncharacterized protein); A0A136ISZ7 (Glutamate decarboxylase); A0A136IUR5 (RRM domain-containing protein); A0A136IX41 (AMMECR1 domain-containing protein); A0A136IZS4 (Zinc_ribbon_10 domain-containing protein); A0A136J1G1 (Thioredoxin-like protein); A0A136J3F8 (Uncharacterized protein); A0A136J524 (Uncharacterized protein); A0A136J5R0 (Inhibitor I9 domain-containing protein); A0A136J7Y8 (Protein YOP1); A0A136J999 (Thioredoxin-like protein); A0A136JAU9 (Major facilitator superfamily domain-containing protein); A0A136JBJ0 (Protein RER1); A0A136JCB2 (Kinase-like domain-containing protein); A0A136JDM9 (Reticulon-like protein); A0A136JDW3 (Putative mRNA decapping protein); A0A136JDX7 (Shwachman-Bodian-diamond syndrome protein); A0A136JH87 (P-loop containing nucleoside triphosphate hydrolase protein); SEY1 (Protein SEY1); A0A136JIR0 (Uncharacterized protein); A0A136JJI7 (Protein YOP1)
Mixed, incl. Degradation of aromatic compounds, and Endopeptidase inhibitor activity: A0A136IMT2 (Memo-like protein); A0A136ISZ7 (Glutamate decarboxylase); A0A136IX41 (AMMECR1 domain-containing protein); A0A136J3F8 (Uncharacterized protein); A0A136J524 (Uncharacterized protein); A0A136J5R0 (Inhibitor I9 domain-containing protein); A0A136J999 (Thioredoxin-like protein); A0A136JDM9 (Reticulon-like protein); A0A136JDW3 (Putative mRNA decapping protein); A0A136JDX7 (Shwachman-Bodian-diamond syndrome protein); A0A136JIR0 (Uncharacterized protein)
Mixed, incl. Ribosome maturation protein Sdo1/SBDS-like, and Scavenger mRNA decapping enzyme C-term binding: A0A136ISZ7 (Glutamate decarboxylase); A0A136J3F8 (Uncharacterized protein); A0A136J524 (Uncharacterized protein); A0A136JDM9 (Reticulon-like protein); A0A136JDW3 (Putative mRNA decapping protein); A0A136JDX7 (Shwachman-Bodian-diamond syndrome protein)
Endoplasmic reticulum tubular network organization, and Protein retention in ER lumen: A0A136IML5 (Uncharacterized protein); A0A136IZS4 (Zinc_ribbon_10 domain-containing protein); A0A136J7Y8 (Protein YOP1); A0A136JBJ0 (Protein RER1); SEY1 (Protein SEY1)
Mixed, incl. MMM1 domain, and Phagocytic vesicle: A0A136J1Z3 (B-cell receptor-associated protein 31-like-domain-containing protein); A0A136J4S8 (Uncharacterized protein); A0A136J5R2 (Uncharacterized protein); A0A136JAF3 (SMP-LTD domain-containing protein); A0A136JFL7 (Cytochrome b5-like heme/steroid binding domain-containing protein)
Mixed, incl. Sorting nexin C terminal, and Regulator of G protein signalling domain: TRM8 (tRNA (guanine-N(7)-)-methyltransferase); A0A136J1G2 (PXA domain-domain-containing protein); A0A136J294 (RGS domain-containing protein); A0A136J9D5 (Phospholipase/carboxylesterase/thioesterase); A0A136JFA2 (Putative nuclear mRNA splicing factor-associated protein); A0A136JK70 (Uncharacterized protein)
Protein autoprocessing, and Chitin binding domain: A0A136III1 (Uncharacterized protein); A0A136INC6 (Uncharacterized protein); A0A136J042 (Uncharacterized protein); A0A136J358 (Putative glycerol: H+ symporter); A0A136J4N9 (Uncharacterized protein); A0A136J9V5 (Uncharacterized protein)
Mixed, incl. Negative regulation of gluconeogenesis, and Yip1 domain: A0A136INP5 (Uncharacterized protein); A0A136IP35 (Uncharacterized protein); A0A136IRR1 (SPRY domain-containing protein); A0A136IWF1 (Golgi apparatus membrane protein TVP23); A0A136J0Z0 (Uncharacterized protein); A0A136J0Z8 (Uncharacterized protein); A0A136J198 (Uncharacterized protein); A0A136J2C3 (Putative regulator of gluconeogenesis Rmd5); A0A136J2J6 (Yos1-like protein); A0A136J318 (Uncharacterized protein); A0A136J320 (PRA1 family protein); A0A136J398 (Vacuolar import and degradation protein-domain-containing protein); A0A136J4F1 (Yippee zinc-binding/DNA-binding /Mis18, centromere assembly-domain-con); A0A136J579 (Protein YIP); A0A136J6P6 (Uncharacterized protein); A0A136J775 (WD domain-containing protein); A0A136JAI7 (YIF1-domain-containing protein); A0A136JB37 (CTLH/CRA C-terminal to lish motif domain-domain-containing protein); A0A136JBP6 (Uncharacterized protein); A0A136JBX6 (Alcohol dehydrogenase GroES-like domain-containing protein); A0A136JBY4 (Protein yippee-like); A0A136JDJ5 (Ran binding protein in the microtubule-organising centre); A0A136JEP5 (Protein YIP); A0A136JFG9 (Uncharacterized protein); A0A136JG83 (SPRY domain-containing protein); A0A136JJ44 (Uncharacterized protein); A0A136JJI3 (Uncharacterized protein)
Mixed, incl. Negative regulation of gluconeogenesis, and Yip1 domain: A0A136INP5 (Uncharacterized protein); A0A136IRR1 (SPRY domain-containing protein); A0A136IWF1 (Golgi apparatus membrane protein TVP23); A0A136J2C3 (Putative regulator of gluconeogenesis Rmd5); A0A136J318 (Uncharacterized protein); A0A136J320 (PRA1 family protein); A0A136J398 (Vacuolar import and degradation protein-domain-containing protein); A0A136J4F1 (Yippee zinc-binding/DNA-binding /Mis18, centromere assembly-domain-con); A0A136J579 (Protein YIP); A0A136J6P6 (Uncharacterized protein); A0A136J775 (WD domain-containing protein); A0A136JAI7 (YIF1-domain-containing protein); A0A136JB37 (CTLH/CRA C-terminal to lish motif domain-domain-containing protein); A0A136JBP6 (Uncharacterized protein); A0A136JBX6 (Alcohol dehydrogenase GroES-like domain-containing protein); A0A136JBY4 (Protein yippee-like); A0A136JDJ5 (Ran binding protein in the microtubule-organising centre); A0A136JEP5 (Protein YIP); A0A136JFG9 (Uncharacterized protein); A0A136JG83 (SPRY domain-containing protein); A0A136JJI3 (Uncharacterized protein)
Negative regulation of gluconeogenesis, and Yippee family: A0A136INP5 (Uncharacterized protein); A0A136IRR1 (SPRY domain-containing protein); A0A136J2C3 (Putative regulator of gluconeogenesis Rmd5); A0A136J398 (Vacuolar import and degradation protein-domain-containing protein); A0A136J4F1 (Yippee zinc-binding/DNA-binding /Mis18, centromere assembly-domain-con); A0A136J6P6 (Uncharacterized protein); A0A136J775 (WD domain-containing protein); A0A136JB37 (CTLH/CRA C-terminal to lish motif domain-domain-containing protein); A0A136JDJ5 (Ran binding protein in the microtubule-organising centre); A0A136JG83 (SPRY domain-containing protein)
GID complex: A0A136IRR1 (SPRY domain-containing protein); A0A136J2C3 (Putative regulator of gluconeogenesis Rmd5); A0A136J398 (Vacuolar import and degradation protein-domain-containing protein); A0A136J775 (WD domain-containing protein); A0A136JDJ5 (Ran binding protein in the microtubule-organising centre)
Mixed, incl. Yip1 domain, and Protein Yip1/4-like: A0A136IWF1 (Golgi apparatus membrane protein TVP23); A0A136J318 (Uncharacterized protein); A0A136J320 (PRA1 family protein); A0A136J579 (Protein YIP); A0A136JAI7 (YIF1-domain-containing protein); A0A136JEP5 (Protein YIP); A0A136JJI3 (Uncharacterized protein)
Mixed, incl. Protein secretion, and tRNA 5-leader removal: A0A136IP35 (Uncharacterized protein); A0A136J0Z0 (Uncharacterized protein); A0A136J198 (Uncharacterized protein); A0A136J2J6 (Yos1-like protein); A0A136JJ44 (Uncharacterized protein)
Mixed, incl. N-terminal protein acetyltransferase complex, and Negative cofactor 2 complex: A0A136IK47 (Serine hydrolase FSH); A0A136INC2 (FSH1 domain-containing protein); A0A136INI8 (Acyl-CoA N-acyltransferase); A0A136IP81 (Alpha/Beta hydrolase protein); A0A136IXB4 (N-acetyltransferase domain-containing protein); A0A136IYN2 (Nitrate assimilation regulatory protein nirA); A0A136IYX4 (Acyl-CoA N-acyltransferase); A0A136J0H3 (Acyl-CoA N-acyltransferase); A0A136J120 (Acyl-CoA N-acyltransferase); A0A136J1W6 (Sm domain-containing protein); A0A136J1X8 (Uncharacterized protein); A0A136J2X1 (N-acetyltransferase B complex non catalytic subunit-domain-containing ); A0A136J3C1 (NMDA receptor-regulated protein 1-domain-containing protein); A0A136J646 (Tyrosine phosphatase); A0A136J6G7 (Acyl-CoA N-acyltransferase); A0A136J825 (GNAT domain-domain-containing protein); A0A136J9T1 (N-acetyltransferase domain-containing protein); A0A136JAE0 (Histone-fold-containing protein); A0A136JBI5 (Uncharacterized protein); A0A136JCZ9 (Acetyltransferase); A0A136JGL2 (Uncharacterized protein); A0A136JHB0 (Mak10 subunit, NatC N-terminal acetyltransferase-domain-containing pro); A0A136JJA3 (Acyl-CoA N-acyltransferase); A0A136JK33 (CBFD_NFYB_HMF domain-containing protein)
N-terminal protein acetyltransferase complex, and Negative cofactor 2 complex: A0A136INI8 (Acyl-CoA N-acyltransferase); A0A136IXB4 (N-acetyltransferase domain-containing protein); A0A136IYN2 (Nitrate assimilation regulatory protein nirA); A0A136IYX4 (Acyl-CoA N-acyltransferase); A0A136J0H3 (Acyl-CoA N-acyltransferase); A0A136J120 (Acyl-CoA N-acyltransferase); A0A136J1W6 (Sm domain-containing protein); A0A136J1X8 (Uncharacterized protein); A0A136J2X1 (N-acetyltransferase B complex non catalytic subunit-domain-containing ); A0A136J3C1 (NMDA receptor-regulated protein 1-domain-containing protein); A0A136J6G7 (Acyl-CoA N-acyltransferase); A0A136J9T1 (N-acetyltransferase domain-containing protein); A0A136JAE0 (Histone-fold-containing protein); A0A136JBI5 (Uncharacterized protein); A0A136JCZ9 (Acetyltransferase); A0A136JGL2 (Uncharacterized protein); A0A136JHB0 (Mak10 subunit, NatC N-terminal acetyltransferase-domain-containing pro); A0A136JJA3 (Acyl-CoA N-acyltransferase); A0A136JK33 (CBFD_NFYB_HMF domain-containing protein)
N-terminal protein acetyltransferase complex, and Aspartate and asparagine metabolism: A0A136INI8 (Acyl-CoA N-acyltransferase); A0A136IXB4 (N-acetyltransferase domain-containing protein); A0A136IYX4 (Acyl-CoA N-acyltransferase); A0A136J0H3 (Acyl-CoA N-acyltransferase); A0A136J120 (Acyl-CoA N-acyltransferase); A0A136J1W6 (Sm domain-containing protein); A0A136J1X8 (Uncharacterized protein); A0A136J2X1 (N-acetyltransferase B complex non catalytic subunit-domain-containing ); A0A136J3C1 (NMDA receptor-regulated protein 1-domain-containing protein); A0A136J6G7 (Acyl-CoA N-acyltransferase); A0A136J9T1 (N-acetyltransferase domain-containing protein); A0A136JCZ9 (Acetyltransferase); A0A136JHB0 (Mak10 subunit, NatC N-terminal acetyltransferase-domain-containing pro); A0A136JJA3 (Acyl-CoA N-acyltransferase)
N-terminal protein acetyltransferase complex, and peptide-serine-N-acetyltransferase activity: A0A136IXB4 (N-acetyltransferase domain-containing protein); A0A136J120 (Acyl-CoA N-acyltransferase); A0A136J1X8 (Uncharacterized protein); A0A136J2X1 (N-acetyltransferase B complex non catalytic subunit-domain-containing ); A0A136J3C1 (NMDA receptor-regulated protein 1-domain-containing protein); A0A136J6G7 (Acyl-CoA N-acyltransferase); A0A136J9T1 (N-acetyltransferase domain-containing protein); A0A136JJA3 (Acyl-CoA N-acyltransferase)
NatC complex, and Acetyltransferase (GNAT) domain: A0A136IYX4 (Acyl-CoA N-acyltransferase); A0A136J0H3 (Acyl-CoA N-acyltransferase); A0A136J1W6 (Sm domain-containing protein); A0A136JCZ9 (Acetyltransferase); A0A136JHB0 (Mak10 subunit, NatC N-terminal acetyltransferase-domain-containing pro)
Negative cofactor 2 complex, and Regulation of RNA polymerase II transcription preinitiation complex assembly: A0A136IYN2 (Nitrate assimilation regulatory protein nirA); A0A136JAE0 (Histone-fold-containing protein); A0A136JBI5 (Uncharacterized protein); A0A136JGL2 (Uncharacterized protein); A0A136JK33 (CBFD_NFYB_HMF domain-containing protein)
Mixed, incl. Calcium-dependent phospholipid binding, and Metallopeptidase, catalytic domain superfamily: A0A136IJZ8 (Zn(2)-C6 fungal-type domain-containing protein); A0A136ILA2 (Peptidase_M43 domain-containing protein); A0A136IM05 (Uncharacterized protein); A0A136IM26 (Uncharacterized protein); A0A136IPX9 (Peptidase_M43 domain-containing protein); A0A136IR14 (Peptidase_M43 domain-containing protein); A0A136ISL0 (Uncharacterized protein); A0A136ISU7 (Zn(2)-C6 fungal-type domain-containing protein); A0A136ITH8 (Transmembrane protein 6/97); A0A136ITJ4 (ZnMc domain-containing protein); A0A136IU52 (Uncharacterized protein); A0A136IUV2 (Uncharacterized protein); A0A136IWG6 (Uncharacterized protein); A0A136IWP1 (Uncharacterized protein); A0A136IX21 (DUF1768 domain-containing protein); A0A136IXF2 (Uncharacterized protein); A0A136IYR1 (Uncharacterized protein); A0A136IYS9 (Major facilitator superfamily domain-containing protein); A0A136IZU8 (Uncharacterized protein); A0A136J0P8 (Uncharacterized protein); A0A136J117 (Uncharacterized protein); A0A136J1L4 (Uncharacterized protein); A0A136J3K2 (Uncharacterized protein); A0A136J3T6 (Uncharacterized protein); A0A136J4E4 (DUF1768 domain-containing protein); A0A136J6K7 (G_PROTEIN_RECEP_F2_4 domain-containing protein); A0A136J777 (Uncharacterized protein); A0A136J7B6 (Cut12 domain-containing protein); A0A136J8S3 (Uncharacterized protein); A0A136J994 (Uncharacterized protein); A0A136JA54 (C2H2-type domain-containing protein); A0A136JBP1 (Uncharacterized protein); A0A136JDB3 (Zn(2)-C6 fungal-type domain-containing protein); A0A136JEW6 (FMP42 protein); A0A136JH40 (Uncharacterized protein); A0A136JJU2 (Uncharacterized protein); A0A136JK71 (Uncharacterized protein); A0A136JKL3 (Glycoside hydrolase family 16 protein); A0A136JKP0 (Glucanase B)
Mixed, incl. Calcium-dependent phospholipid binding, and YbiA-like superfamily: A0A136IJZ8 (Zn(2)-C6 fungal-type domain-containing protein); A0A136IM05 (Uncharacterized protein); A0A136IM26 (Uncharacterized protein); A0A136ISL0 (Uncharacterized protein); A0A136ISU7 (Zn(2)-C6 fungal-type domain-containing protein); A0A136ITH8 (Transmembrane protein 6/97); A0A136IU52 (Uncharacterized protein); A0A136IUV2 (Uncharacterized protein); A0A136IWP1 (Uncharacterized protein); A0A136IX21 (DUF1768 domain-containing protein); A0A136IXF2 (Uncharacterized protein); A0A136IYR1 (Uncharacterized protein); A0A136IZU8 (Uncharacterized protein); A0A136J0P8 (Uncharacterized protein); A0A136J117 (Uncharacterized protein); A0A136J1L4 (Uncharacterized protein); A0A136J3K2 (Uncharacterized protein); A0A136J4E4 (DUF1768 domain-containing protein); A0A136J6K7 (G_PROTEIN_RECEP_F2_4 domain-containing protein); A0A136J8S3 (Uncharacterized protein); A0A136J994 (Uncharacterized protein); A0A136JA54 (C2H2-type domain-containing protein); A0A136JDB3 (Zn(2)-C6 fungal-type domain-containing protein); A0A136JJU2 (Uncharacterized protein); A0A136JKL3 (Glycoside hydrolase family 16 protein); A0A136JKP0 (Glucanase B)
